UMP biosynthesis via salvage pathway in Microbacterium telephonicum

Class: Pyrimidine metabolism. Proteins placed by automatic annotation (unreviewed entries).

Sub-pathway: UMP from uracil
Step 1 of 1: uracil phosphoribosyltransferase (EC 2.4.2.9). Genes: upp (C7474_0759, A0A498CLD7)
  UMP + diphosphate = 5-phospho-alpha-D-ribose 1-diphosphate + uracil [RHEA:13017]
